Nitrate reduction (assimilation) in Acinetobacter bohemicus

Class: Nitrogen metabolism. Proteins placed by automatic annotation (unreviewed entries).

Other members. Genes: SAMN05444586_100130 (A0A1I6NQ03)
